# Biotin metabolism - Xylanibacter ruminicola
KEGG pathway pru00780
Organism: Xylanibacter ruminicola (Prokaryotes > Bacteria > Bacteroidota > Xylanibacter)
The steps and any description are KEGG's general ones. This genome's genes are matched to them by orthology.
Class: Metabolism > Metabolism of cofactors and vitamins

Reactions:
* Malonyl-[acp] methyl ester => 3-Ketoglutaryl-[acp] methyl ester. Malonyl-[acp] methyl ester + Malonyl-[acyl-carrier protein] <=> 3-Ketoglutaryl-[acp] methyl ester + CO2 + Acyl-carrier protein (R10115, EC 2.3.1.179). Catalysed by 3-oxoacyl-[acyl-carrier-protein] synthase II: fabF (PRU_2561).
* 3-Ketoglutaryl-[acp] methyl ester => 3-Hydroxyglutaryl-[acp] methyl ester. 3-Ketoglutaryl-[acp] methyl ester + NADPH + H+ <=> 3-Hydroxyglutaryl-[acp] methyl ester + NADP+ (R10116, EC 1.1.1.100). Catalysed by 3-oxoacyl-[acyl-carrier protein] reductase: fabG (PRU_0297).
* Glutaryl-[acp] methyl ester => 3-Ketopimeloyl-[acp] methyl ester. Glutaryl-[acp] methyl ester + Malonyl-[acyl-carrier protein] <=> 3-Ketopimeloyl-[acp] methyl ester + CO2 + Acyl-carrier protein (R10119, EC 2.3.1.179). Catalysed by 3-oxoacyl-[acyl-carrier-protein] synthase II: fabF.
* 3-Ketopimeloyl-[acp] methyl ester => 3-Hydroxypimeloyl-[acp] methyl ester. 3-Ketopimeloyl-[acp] methyl ester + NADPH + H+ <=> 3-Hydroxypimeloyl-[acp] methyl ester + NADP+ (R10120, EC 1.1.1.100). Catalysed by 3-oxoacyl-[acyl-carrier protein] reductase: fabG.
* Pimeloyl-[acyl-carrier protein] => 8-Amino-7-oxononanoate. Pimeloyl-[acyl-carrier protein] + L-Alanine <=> 8-Amino-7-oxononanoate + Acyl-carrier protein + CO2 (R10124, EC 2.3.1.47). Catalysed by 8-amino-7-oxononanoate synthase: PRU_0463.
* Pimeloyl-CoA => 8-Amino-7-oxononanoate. Pimeloyl-CoA + L-Alanine <=> 8-Amino-7-oxononanoate + CoA + CO2 (R03210, EC 2.3.1.47). Catalysed by 8-amino-7-oxononanoate synthase: PRU_0463.
* Biotin => Biotinyl-5'-AMP. ATP + Biotin <=> Diphosphate + Biotinyl-5'-AMP (R01074, EC 6.3.4.15). Catalysed by BirA family transcriptional regulator, biotin operon repressor / biotin---[acetyl-CoA-carboxylase] ligase: PRU_1891.
* Biotinyl-5'-AMP => Holo-[carboxylase]. Biotinyl-5'-AMP + Apo-[carboxylase] <=> AMP + Holo-[carboxylase] (R05145, EC 6.3.4.15). Catalysed by BirA family transcriptional regulator, biotin operon repressor / biotin---[acetyl-CoA-carboxylase] ligase: PRU_1891.
